One subsystem of AGORA2 Victivallis vadensis DSM 14823, a genome-scale metabolic model of Victivallis vadensis DSM 14823, version 2.01: 19 reactions and 14 genes.

reaction | equation | compartment | EC | gene rule | PMID
4-amino-4-deoxychorismate synthase | chorismate + L-glutamine => 4-amino-4-deoxychorismate + L-glutamate | cytosol | 2.6.1.85 | Victivallis_vadensis_DSM_14823__.RAST.CDS.4227 | -
dihydrofolate synthase | ATP + Dihydropteroate + L-glutamate => ADP + 7,8-Dihydrofolate + proton + hydrogenphosphate | cytosol | 6.3.2.12 | Victivallis_vadensis_DSM_14823__.RAST.CDS.1831 and Victivallis_vadensis_DSM_14823__.RAST.CDS.1831 | -
Folylpolyglutamate Synthetase (10Fthf) | 10-Formyltetrahydrofolate + ATP + 4 L-glutamate => 10-formyltetrahydrofolate-[Glu](5) + ADP + 3 Water + proton + hydrogenphosphate | cytosol | 6.3.2.17 | Victivallis_vadensis_DSM_14823__.RAST.CDS.1831 and Victivallis_vadensis_DSM_14823__.RAST.CDS.1831 | -
TetrahydrofolateL-glutamate gamma-ligase (ADP-forming) | ATP + L-glutamate + 5,6,7,8-Tetrahydrofolate => ADP + proton + hydrogenphosphate + Tetrahydrofolyl-[Glu](2) | cytosol | 6.3.2.17 | Victivallis_vadensis_DSM_14823__.RAST.CDS.1831 and Victivallis_vadensis_DSM_14823__.RAST.CDS.1831 | -
alkaline phosphatase (Dihydroneopterin) | 7,8-dihydroneopterin 3-triphosphate(4-) + 3 Water => Dihydroneopterin + 2 proton + 3 hydrogenphosphate | cytosol | 3.1.3.1 | Victivallis_vadensis_DSM_14823__.RAST.CDS.3372 or Victivallis_vadensis_DSM_14823__.RAST.CDS.4342 or Victivallis_vadensis_DSM_14823__.RAST.CDS.2369 | -
Meso-diaminopimelate D-dehydrogenase | meso-2,6-Diaminoheptanedioate + Water + Nicotinamide adenine dinucleotide phosphate <=> proton + L-2-Amino-6-oxopimelate + Nicotinamide adenine dinucleotide phosphate - reduced + Ammonium | cytosol | 1.4.1.16 | Victivallis_vadensis_DSM_14823__.RAST.CDS.2570 | -
dihydropteroate synthase | 2-Amino-4-hydroxy-6-hydroxymethyl-7,8-dihydropteridine + 4-Aminobenzoate => Dihydropteroate + Water | cytosol | 2.5.1.15 | Victivallis_vadensis_DSM_14823__.RAST.CDS.4033 | -
5-Formethyltetrahydrofolate Cyclo-Ligase | 5-formyltetrahydrofolate(2-) + ATP => ADP + 5,10-Methenyltetrahydrofolate + hydrogenphosphate | cytosol | 6.3.3.2 | Victivallis_vadensis_DSM_14823__.RAST.CDS.1784 | -
Methenyltetrahydrofolate Cyclohydrolase | Water + 5,10-Methenyltetrahydrofolate <=> 10-Formyltetrahydrofolate + proton | cytosol | 3.5.4.9 | Victivallis_vadensis_DSM_14823__.RAST.CDS.2154 and Victivallis_vadensis_DSM_14823__.RAST.CDS.2154 | -
formyltetrahydrofolate deformylase | 10-Formyltetrahydrofolate + Water => Formate + proton + 5,6,7,8-Tetrahydrofolate | cytosol | 3.5.1.10 | Victivallis_vadensis_DSM_14823__.RAST.CDS.4305 | -
tetrahydrofolate NAD oxidoreductase | 2 Nicotinamide adenine dinucleotide + 5,6,7,8-Tetrahydrofolate <=> Folate + proton + 2 Nicotinamide adenine dinucleotide - reduced | cytosol | 1.5.1.3 | - | -
Methylenetetrahydrofolate Dehydrogenase (NADP) | 5,10-Methylenetetrahydrofolate + Nicotinamide adenine dinucleotide phosphate <=> 5,10-Methenyltetrahydrofolate + Nicotinamide adenine dinucleotide phosphate - reduced | cytosol | 1.5.1.5 | Victivallis_vadensis_DSM_14823__.RAST.CDS.2154 and Victivallis_vadensis_DSM_14823__.RAST.CDS.2154 | -
2-amino-4-hydroxy-6-hydroxymethyldihydropteridine diphosphokinase | 2-Amino-4-hydroxy-6-hydroxymethyl-7,8-dihydropteridine + ATP => 2-Amino-4-hydroxy-6-hydroxymethyl-7,8-dihydropteridine diphosphate + AMP + proton | cytosol | 2.7.6.3 | Victivallis_vadensis_DSM_14823__.RAST.CDS.4024 | -
dihydropteroate synthase | 2-Amino-4-hydroxy-6-hydroxymethyl-7,8-dihydropteridine diphosphate + 4-Aminobenzoate => Dihydropteroate + Diphosphate | cytosol | 2.5.1.15 | Victivallis_vadensis_DSM_14823__.RAST.CDS.4033 | -
methylenetetrahydrofolate reductase NADPH2 | 5-Methyltetrahydrofolate + Nicotinamide adenine dinucleotide phosphate <=> 2 proton + 5,10-Methylenetetrahydrofolate + Nicotinamide adenine dinucleotide phosphate - reduced | cytosol | 1.5.1.20 | Victivallis_vadensis_DSM_14823__.RAST.CDS.1286 or Victivallis_vadensis_DSM_14823__.RAST.CDS.3818 | -
GTP 7, 8-8, 9-Dihydrolase | GTP + Water => Formamidopyrimidine nucleoside triphosphate | cytosol | 3.5.4.16 | Victivallis_vadensis_DSM_14823__.RAST.CDS.2519 | -
Formamidopyrimidine Nucleoside Triphosphate 7, 8-8, 9-Dihydrolase | Formamidopyrimidine nucleoside triphosphate + Water => 2,5-Diaminopyrimidine nucleoside triphosphate + Formate + proton | cytosol | 3.5.4.16 | Victivallis_vadensis_DSM_14823__.RAST.CDS.2519 | -
GTP 7, 8-8, 9-Dihydrolase | 2,5-Diaminopyrimidine nucleoside triphosphate => 2,5-Diamino-6-(5-triphosphoryl-3,4-trihydroxy-2-oxopentyl)- amino-4-oxopyrimidine | cytosol | 3.5.4.16 | Victivallis_vadensis_DSM_14823__.RAST.CDS.2519 | -
2-Amino-4-Hydroxy-6- (Erythro-1, 2, 3-Trihydroxypropyl) Dihydropteridine Triphosphate 7, 8-8, 9-Dihydrolase | 7,8-dihydroneopterin 3-triphosphate(4-) + Water => 2,5-Diamino-6-(5-triphosphoryl-3,4-trihydroxy-2-oxopentyl)- amino-4-oxopyrimidine | cytosol | 3.5.4.16 | Victivallis_vadensis_DSM_14823__.RAST.CDS.2519 | -

Genes: Victivallis_vadensis_DSM_14823__.RAST.CDS.4227, Victivallis_vadensis_DSM_14823__.RAST.CDS.3372, Victivallis_vadensis_DSM_14823__.RAST.CDS.4342, Victivallis_vadensis_DSM_14823__.RAST.CDS.2369, Victivallis_vadensis_DSM_14823__.RAST.CDS.2570, Victivallis_vadensis_DSM_14823__.RAST.CDS.1831, Victivallis_vadensis_DSM_14823__.RAST.CDS.4033, Victivallis_vadensis_DSM_14823__.RAST.CDS.1784, Victivallis_vadensis_DSM_14823__.RAST.CDS.4305, Victivallis_vadensis_DSM_14823__.RAST.CDS.4024, Victivallis_vadensis_DSM_14823__.RAST.CDS.1286, Victivallis_vadensis_DSM_14823__.RAST.CDS.3818, Victivallis_vadensis_DSM_14823__.RAST.CDS.2154, Victivallis_vadensis_DSM_14823__.RAST.CDS.2519

Subsystem: Folate metabolism